# Glycerolipid metabolism - Agrobacterium sp. 33MFTa1.1
KEGG pathway agt00561
Organism: Agrobacterium sp. 33MFTa1.1 (Prokaryotes > Bacteria > Alphaproteobacteria > Agrobacterium)
Projected from a reference pathway through KEGG orthologs, so not all of it need apply to this organism.
Class: Metabolism > Lipid metabolism

Reactions
- 1-Acyl-sn-glycerol 3-phosphate => Phosphatidate. Phosphatidate + CoA <=> 1-Acyl-sn-glycerol 3-phosphate + Acyl-CoA (R02241, EC 2.3.1.51). Catalysed by 1-acyl-sn-glycerol-3-phosphate acyltransferase: EYD00_16755.
- Glycerol => sn-Glycerol 3-phosphate. ATP + Glycerol <=> ADP + sn-Glycerol 3-phosphate (R00847, EC 2.7.1.30). Catalysed by glycerol kinase: glpK (EYD00_18705), EYD00_15755.
- Acyl phosphate + sn-Glycerol 3-phosphate => 1-Acyl-sn-glycerol 3-phosphate. Acyl phosphate + sn-Glycerol 3-phosphate <=> 1-Acyl-sn-glycerol 3-phosphate + Orthophosphate (R12241, EC 2.3.1.275). Catalysed by acyl phosphate:glycerol-3-phosphate acyltransferase: plsY (EYD00_04775).
- 1,2-Diacyl-sn-glycerol => Phosphatidate. ATP + 1,2-Diacyl-sn-glycerol <=> ADP + Phosphatidate (R02240, EC 2.7.1.107). Catalysed by diacylglycerol kinase (ATP): EYD00_07760.
- Digalactosyl-diacylglycerol => 1,2-Diacyl-3-beta-D-galactosyl-sn-glycerol. Digalactosyl-diacylglycerol + H2O <=> 1,2-Diacyl-3-beta-D-galactosyl-sn-glycerol + D-Galactose (R04470, EC 3.2.1.22). Catalysed by alpha-galactosidase: EYD00_22520, EYD00_22545.
- 1,2-Diacyl-sn-glycerol => 1,2-Diacyl-3-alpha-D-glucosyl-sn-glycerol. UDP-glucose + 1,2-Diacyl-sn-glycerol <=> UDP + 1,2-Diacyl-3-alpha-D-glucosyl-sn-glycerol (R10850, EC 2.4.1.337). Catalysed by 1,2-diacylglycerol 3-alpha-glucosyltransferase/glucuronosyltransferase: EYD00_09565.
- D-Glyceraldehyde <=> D-Glycerate. D-Glyceraldehyde + NAD+ + H2O <=> D-Glycerate + NADH + H+ (R01752, EC 1.2.1.3). Catalysed by aldehyde dehydrogenase (NAD+): EYD00_24075, EYD00_20665, EYD00_23190.
- D-Glycerate => 2-Phospho-D-glycerate. D-Glycerate + ATP <=> 2-Phospho-D-glycerate + ADP (R08572, EC 2.7.1.165). Catalysed by glycerate 2-kinase: EYD00_21675.
- Glycerol <=> D-Glyceraldehyde. Glycerol + NADP+ <=> D-Glyceraldehyde + NADPH + H+ (R01041, EC 1.1.1.2). Catalysed by alcohol dehydrogenase (NADP+): EYD00_08270, EYD00_05880.
- Acyl-[acyl-carrier protein] => Acyl phosphate. Acyl-[acyl-carrier protein] + Orthophosphate <=> Acyl phosphate + Acyl-carrier protein (R12240, EC 2.3.1.274). Catalysed by phosphate acyltransferase: plsX (EYD00_04200).

Compounds on the reference map, across all species
UDP-glucose; Acyl-CoA; sn-Glycerol 3-phosphate; D-Glucose 1-phosphate; Glycerone phosphate; Glycerol; Fatty acid; Acyl-[acyl-carrier protein]; Glycerone; 3-Phospho-D-glycerate; D-Glycerate; Phosphatidate; Triacylglycerol; D-Glyceraldehyde; 2-Phospho-D-glycerate; 1,2-Diacyl-sn-glycerol; 1-Acyl-sn-glycerol 3-phosphate; 3-Hydroxypropanal; 1-Acylglycerol; Acyl phosphate; Propane-1,3-diol; 1,2-Diacyl-3-beta-D-galactosyl-sn-glycerol; 3-D-Glucosyl-1,2-diacylglycerol; 2-Acyl-3-O-(beta-D-galactosyl)-sn-glycerol; 1,2-Diacyl-3-[3-(alpha-D-N-acetylneuraminyl)-beta-D-galactosyl]-sn-glycerol; 3-beta-D-Galactosyl-sn-glycerol; Digalactosyl-diacylglycerol; Acyl1-monogalactosyl-diacylglycerol; Diglucosyldiacylglycerol; Glycerophosphoglycoglycerolipid; Lipoteichoic acid; 1,2-Diacyl-3-alpha-D-glucosyl-sn-glycerol; alpha-Kojibiosyldiacylglycerol; UDP-6-sulfoquinovose; Sulfoquinovosyldiacylglycerol; Glycerophosphoglycoglycerolipid; Lipoteichoic acid; 1,2-Diacyl-3-O-[beta-D-galactosyl-(1->6)-beta-D-galactosyl]-sn-glycerol

Related pathways
- Glycolysis / Gluconeogenesis; Fatty acid degradation; Glycerophospholipid metabolism
